Pathway: Nucleotide excision repair - Corynebacterium phocae
KEGG pathway cpho03420
Organism: Corynebacterium phocae (Prokaryotes > Bacteria > Actinomycetota > Corynebacterium)
Derived from the reference map by orthology, which does not show that the pathway is active here.
Class: Genetic Information Processing > Replication and repair

Genes:
  CPHO_08210: transcription-repair coupling factor [K03723; EC 5.6.2.4]
  CPHO_06485: excinuclease ABC subunit A [K03701]
  CPHO_06515: excinuclease ABC subunit B [K03702]
  CPHO_05790: excinuclease ABC subunit C [K03703]
  CPHO_08895: ATP-dependent DNA helicase PcrA [K03657; EC 5.6.2.4]
  CPHO_09425: ATP-dependent DNA helicase [K03657; EC 5.6.2.4]
  CPHO_09440: DNA helicase II [K03657; EC 5.6.2.4]
  CPHO_06550: DNA polymerase I [K02335; EC 2.7.7.7]
  CPHO_07375: DNA ligase [K01972; EC 6.5.1.2]
  CPHO_09245: helicase [K10843; EC 5.6.2.4]
